L-lysine biosynthesis via AAA pathway in Saccharomyces cerevisiae RM11-1a

Class: Amino-acid biosynthesis. Proteins placed by automatic annotation (unreviewed entries).

Sub-pathway: L-alpha-aminoadipate from 2-oxoglutarate
Step 1 of 5: homocitrate synthase (EC 2.3.3.14). Genes: SCRG_00626 (B3LH22), SCRG_00674 (B3LH66)
  acetyl-CoA + 2-oxoglutarate + H2O = (2R)-homocitrate + CoA + H(+) [RHEA:12929]
Step 3 of 5: homoaconitate hydratase (EC 4.2.1.36). Genes: SCRG_00291 (B3LG54)
  (2R,3S)-homoisocitrate = cis-homoaconitate + H2O [RHEA:15485]

Sub-pathway: L-lysine from L-alpha-aminoadipate (fungal route)
Step 3 of 3: saccharopine dehydrogenase (NAD(+), L-lysine-forming) (EC 1.5.1.7). Genes: SCRG_05144 (B3LTH6)
  L-saccharopine + NAD(+) + H2O = L-lysine + 2-oxoglutarate + NADH + H(+) [RHEA:12440]
